Organism: Hordeum vulgare
Source: MapMan bin assignment (PLAZA 5.0)

Genes assigned to this bin (1):
- Horvu_MOREX_2H01G289100

MapMan bin: RNA processing > organelle machinery > post-transcriptional gene expression regulation > plastidial mRNA processing factor (CRP1)
Identifier: 16.11.5.2
Parent bin: RNA processing > organelle machinery > post-transcriptional gene expression regulation
